Organism: Nocardioides albertanoniae. Proteins placed by automatic annotation (unreviewed entries).

Sub-pathway: L-kynurenine from L-tryptophan
Step 1 of 2: tryptophan 2,3-dioxygenase (EC 1.13.11.11). Genes: kynA (FB381_3594, A0A543AAQ4)
  L-tryptophan + O2 = N-formyl-L-kynurenine [RHEA:24536]
Step 2 of 2: arylformamidase (EC 3.5.1.9). Genes: kynB (FB381_3592, A0A543AAV1)
  N-formyl-L-kynurenine + H2O = L-kynurenine + formate + H(+) [RHEA:13009]

Pathway: L-tryptophan degradation via kynurenine pathway (amino-acid degradation) in Nocardioides albertanoniae.
